Pathway: D-Amino acid metabolism - Methanoculleus chikugoensis
KEGG pathway mchk00470
Organism: Methanoculleus chikugoensis (Prokaryotes > Archaea > Methanobacteriota > Methanoculleus)
Genes are placed on KEGG's reference pathway by orthology. The organism may not use every step.
Only part of this genome's gene assignments is listed here.
Class: Metabolism > Metabolism of other amino acids

[Reactions]
D-Alanine => D-Alanyl-D-alanine. ATP + 2 D-Alanine <=> ADP + Orthophosphate + D-Alanyl-D-alanine (R01150, EC 6.3.2.4). Catalysed by D-alanine-D-alanine ligase: MchiMG62_07850.
D-Glutamine => D-Glutamate. D-Glutamine + H2O <=> D-Glutamate + Ammonia (R01579, EC 3.5.1.2). Catalysed by phosphoribosylformylglycinamidine synthase subunit PurQ / glutaminase: purQ (MchiMG62_17860).
LL-2,6-Diaminoheptanedioate <=> meso-2,6-Diaminoheptanedioate (R02735, EC 5.1.1.7). Catalysed by diaminopimelate epimerase: MchiMG62_24800.
meso-2,6-Diaminoheptanedioate => L-Lysine. meso-2,6-Diaminoheptanedioate <=> L-Lysine + CO2 (R00451, EC 4.1.1.20). Catalysed by diaminopimelate decarboxylase: MchiMG62_22150.
